Bacteriochlorophyll biosynthesis in Lusitaniella coriacea LEGE 07157

Class: Porphyrin-containing compound metabolism. Proteins placed by automatic annotation (unreviewed entries).

Member: ferredoxin:protochlorophyllide reductase (ATP-dependent) (EC 1.3.7.7). Genes: chlB (IQ249_17220, A0A8J7DYK8)
  chlorophyllide a + oxidized 2[4Fe-4S]-[ferredoxin] + 2 ADP + 2 phosphate = protochlorophyllide a + reduced 2[4Fe-4S]-[ferredoxin] + 2 ATP + 2 H2O [RHEA:28202]
